UMP biosynthesis via salvage pathway in Corynebacterium endometrii

Class: Pyrimidine metabolism. Proteins placed by automatic annotation (unreviewed entries).

Sub-pathway: UMP from uracil
Step 1 of 1: uracil phosphoribosyltransferase (EC 2.4.2.9). Genes: upp (CENDO_02520, A0A4P7QDU9)
  UMP + diphosphate = 5-phospho-alpha-D-ribose 1-diphosphate + uracil [RHEA:13017]
